Organism: Leersia perrieri

Inferred computationally, by protein orthology, from the curated rice pathway; names of forms and residue numbers follow that pathway's proteins.

Steps in order:

(1) L-serine->ethanolamine+CO2
Inputs: L-Ser
Outputs: ETA + CO2
Location: cytosol
Enzyme or catalyst: Serine decarboxylase, carboxy-lyase activity (EC 4.1.1)
Where:
  L-Ser = L-serine zwitterion
  ETA = ethanolaminium(1+)
  Serine decarboxylase = any of LPERR10G00220, LPERR02G15730
Followed by: step 2

(2) ethanolamine+ATP->phosphoryl-ethanolamine+ADP
Inputs: ETA + ATP
Outputs: PETA + ADP
Location: cytosol
Enzyme or catalyst: Ethanolamine kinase, ethanolamine kinase activity (EC 2.7.1.82)
Where:
  PETA = O-phosphoethanolamine
  Ethanolamine kinase = any of LPERR05G19780, LPERR01G24810, LPERR09G08210
Followed by: step 3

(3) phosphoryl-ethanolamine+SAM->N-methylethanolamine phosphate+SAH
Inputs: PETA + AdoMet
Outputs: N-methylethanolamine phosphate + AdoHcy
Location: cytosol
Where:
  AdoMet = S-adenosyl-L-methionine zwitterion
  AdoHcy = S-adenosyl-L-homocysteine zwitterion
Followed by: step 4

(4) N-methylethanolamine phosphate+SAM->N-dimethylethanolamine phosphate+SAH
Inputs: N-methylethanolamine phosphate + AdoMet
Outputs: N,N-dimethylethanolamine phosphate + AdoHcy
Location: cytosol
Enzyme or catalyst: Phosphoethanolamine N-methyltransferase, phosphoethanolamine N-methyltransferase activity (EC 2.1.1.103)
Where:
  Phosphoethanolamine N-methyltransferase = any of LPERR05G20540, LPERR01G23560
Followed by: step 5

(5) N-dimethylethanolamine phosphate+SAM->phosphoryl-choline+SAH
Inputs: N,N-dimethylethanolamine phosphate + AdoMet
Outputs: ChoP + AdoHcy
Location: cytosol
Where:
  ChoP = phosphocholine

Members (7): LPERR01G23560, LPERR01G24810, LPERR02G15730, LPERR05G19780, LPERR05G20540, LPERR09G08210, LPERR10G00220

Name of the pathway: Choline biosynthesis I
Plant Reactome R-LPE-1119556; GO: choline biosynthetic process (GO:0042425)

Parent pathway: Fatty acid and lipid metabolism